Pathway: D-Amino acid metabolism - Agromyces archimandritae
KEGG pathway aarc00470
Organism: Agromyces archimandritae (Prokaryotes > Bacteria > Actinomycetota > Agromyces)
Genes are placed on KEGG's reference pathway by orthology. The organism may not use every step.
Class: Metabolism > Metabolism of other amino acids

Reactions:
- cis-4-Hydroxy-D-proline => 1-Pyrroline-4-hydroxy-2-carboxylate. cis-4-Hydroxy-D-proline + Acceptor <=> 1-Pyrroline-4-hydroxy-2-carboxylate + Reduced acceptor (R11428, EC 1.5.99.-). Catalysed by D-hydroxyproline dehydrogenase subunit alpha: G127AT_04830.
- cis-4-Hydroxy-D-proline => 1-Pyrroline-4-hydroxy-2-carboxylate. cis-4-Hydroxy-D-proline + Oxygen <=> 1-Pyrroline-4-hydroxy-2-carboxylate + Hydrogen peroxide (R04221, EC 1.4.3.3). Catalysed by D-amino-acid oxidase: G127AT_08190.
- D-Ornithine => 5-Amino-2-oxopentanoic acid. D-Ornithine + H2O + Oxygen <=> 5-Amino-2-oxopentanoic acid + Ammonia + Hydrogen peroxide (R02457, EC 1.4.3.3). Catalysed by D-amino-acid oxidase: G127AT_08190.
- D-Arginine => 5-Guanidino-2-oxopentanoate. D-Arginine + H2O + Oxygen <=> 5-Guanidino-2-oxopentanoate + Ammonia + Hydrogen peroxide (R02923, EC 1.4.3.3). Catalysed by D-amino-acid oxidase: G127AT_08190.
- L-Alanine <=> D-Alanine (R00401, EC 5.1.1.1). Catalysed by alanine racemase: alr (G127AT_04370).
- D-Alanine => D-Alanyl-D-alanine. ATP + 2 D-Alanine <=> ADP + Orthophosphate + D-Alanyl-D-alanine (R01150, EC 6.3.2.4). Catalysed by D-alanine-D-alanine ligase: G127AT_07815, G127AT_14450.
- D-Glutamine => D-Glutamate. D-Glutamine + H2O <=> D-Glutamate + Ammonia (R01579, EC 3.5.1.2). Catalysed by phosphoribosylformylglycinamidine synthase subunit PurQ / glutaminase: purQ (G127AT_06360).
- D-Glutamate => UDP-N-acetylmuramoyl-L-alanyl-D-glutamate. ATP + UDP-N-acetylmuramoyl-L-alanine + D-Glutamate <=> ADP + Orthophosphate + UDP-N-acetylmuramoyl-L-alanyl-D-glutamate (R02783, EC 6.3.2.9). Catalysed by UDP-N-acetylmuramoylalanine--D-glutamate ligase: G127AT_01185.
- L-Glutamate <=> D-Glutamate (R00260, EC 5.1.1.3). Catalysed by glutamate racemase: G127AT_13665.
- L-Proline <=> D-Proline (R01255, EC 5.1.1.4). Catalysed by proline racemase: G127AT_04825, G127AT_09420.
- D-Proline => 1-Pyrroline-2-carboxylate. D-Proline + Oxygen <=> 1-Pyrroline-2-carboxylate + Hydrogen peroxide (R02894, EC 1.4.3.3). Catalysed by D-amino-acid oxidase: G127AT_08190.
- LL-2,6-Diaminoheptanedioate <=> meso-2,6-Diaminoheptanedioate (R02735, EC 5.1.1.7). Catalysed by diaminopimelate epimerase: G127AT_01885.
- meso-2,6-Diaminoheptanedioate => L-Lysine. meso-2,6-Diaminoheptanedioate <=> L-Lysine + CO2 (R00451, EC 4.1.1.20). Catalysed by diaminopimelate decarboxylase: lysA (G127AT_02740).
